A KEGG organism pathway
Organism: Nitrosarchaeum sp. AC2 (Prokaryotes > Archaea > Nitrososphaerota > Nitrosarchaeum)
Projected from a reference pathway through KEGG orthologs, so not all of it need apply to this organism.

## Reaction sequence 1
1. D-Fructose 6-phosphate <=> D-Mannose 6-phosphate. D-Mannose 6-phosphate <=> D-Fructose 6-phosphate (R00772, EC 5.3.1.8). Catalysed by glucose/mannose-6-phosphate isomerase: DSQ20_00970.
2. D-Mannose 6-phosphate <=> D-Mannose 1-phosphate (R01818, EC 5.4.2.8). Catalysed by phosphomannomutase / phosphoglucomutase: glmM (DSQ20_01360).
3. D-Mannose 1-phosphate <=> GDP-mannose. GTP + D-Mannose 1-phosphate <=> Diphosphate + GDP-mannose (R00885, EC 2.7.7.13). Catalysed by mannose-1-phosphate guanylyltransferase: DSQ20_02370, DSQ20_03010.
4. GDP-mannose => GDP-4-dehydro-6-deoxy-D-mannose. GDP-mannose <=> GDP-4-dehydro-6-deoxy-D-mannose + H2O (R00888, EC 4.2.1.47). Catalysed by GDPmannose 4,6-dehydratase: DSQ20_00795.
5. GDP-4-dehydro-6-deoxy-D-mannose => GDP-4-amino-4,6-dideoxy-alpha-D-mannose. GDP-4-amino-4,6-dideoxy-alpha-D-mannose + 2-Oxoglutarate <=> GDP-4-dehydro-6-deoxy-D-mannose + L-Glutamate (R10460, EC 2.6.1.102). Catalysed by perosamine synthetase: DSQ20_00725, DSQ20_09910.

## Further reactions
D-Glucosamine 6-phosphate => N-Acetyl-D-glucosamine 6-phosphate. Acetyl-CoA + D-Glucosamine 6-phosphate <=> CoA + N-Acetyl-D-glucosamine 6-phosphate (R02058, EC 2.3.1.4). Catalysed by glucosamine-phosphate N-acetyltransferase: DSQ20_03005.
alpha-D-Glucose 6-phosphate <=> D-Glucose 1-phosphate. D-Glucose 1-phosphate <=> alpha-D-Glucose 6-phosphate (R00959, EC 5.4.2.2). Catalysed by phosphomannomutase / phosphoglucomutase: glmM.
alpha-D-Galactose 1-phosphate <=> UDP-alpha-D-galactose. UDP-glucose + alpha-D-Galactose 1-phosphate <=> D-Glucose 1-phosphate + UDP-alpha-D-galactose (R00955, EC 2.7.7.12). Catalysed by UDPglucose--hexose-1-phosphate uridylyltransferase: DSQ20_02995.
UDP-glucose <=> UDP-alpha-D-galactose (R00291, EC 5.1.3.2). Catalysed by UDP-glucose 4-epimerase: DSQ20_00730, DSQ20_00760.
Chitin => N-Acetyl-D-glucosamine. Chitin + H2O <=> N-Acetyl-D-glucosamine + Chitin (R01206, EC 3.2.1.14). Catalysed by chitinase: DSQ20_02680.
Chitin => Chitobiose. Chitin + H2O <=> Chitobiose + Chitin (R02334, EC 3.2.1.14). Catalysed by chitinase: DSQ20_02680.
alpha-D-Glucose 6-phosphate <=> beta-D-Fructose 6-phosphate (R02740, EC 5.3.1.9). Catalysed by glucose/mannose-6-phosphate isomerase: DSQ20_00970.
alpha-D-Glucose 6-phosphate <=> D-Fructose 6-phosphate (R13199, EC 5.3.1.9). Catalysed by glucose/mannose-6-phosphate isomerase: DSQ20_00970.
D-Glucose 1-phosphate <=> CDP-glucose. CTP + D-Glucose 1-phosphate <=> Diphosphate + CDP-glucose (R00956, EC 2.7.7.33). Catalysed by glucose-1-phosphate cytidylyltransferase: rfbF (DSQ20_00865).
D-Fructose => D-Fructose 6-phosphate. ATP + D-Fructose <=> ADP + D-Fructose 6-phosphate (R00760, EC 2.7.1.4). Catalysed by fructokinase: DSQ20_09185.

## Other genes on the map
DSQ20_00905: N-acetylneuraminate synthase [K18430; EC 2.5.1.101]
DSQ20_00895: hypothetical protein [K18431; EC 2.7.7.82]
rfbG (DSQ20_00860): CDP-glucose 4,6-dehydratase [K01709; EC 4.2.1.45]

This pathway is Amino sugar and nucleotide sugar metabolism - Nitrosarchaeum sp. AC2.
KEGG pathway nic00520
Class: Metabolism > Glycan biosynthesis and metabolism

## Modules complete in this genome
GDP-D-Rha4N biosynthesis, Fru-6P => GDP-D-Rha4N (M01006)
GDP-Man biosynthesis, Fru-6P => GDP-Man (M01000)
